Pathway: Vitamin digestion and absorption - Alexandromys fortis (reed vole)
KEGG pathway mfot04977
Organism: Alexandromys fortis (reed vole) (Eukaryotes > Animals > Mammals > Rodents)
Derived from the reference map by orthology, which does not show that the pathway is active here.
Class: Organismal Systems > Digestive system

Vitamins are a diverse and chemically unrelated group of organic substances that share a common feature of being essential for normal health and well-being. They catalyze numerous biochemical reactions. Because humans and other mammals cannot synthesize these compounds (except for some synthesis of niacin), they must obtain them from exogenous sources via intestinal absorption. Vitamins are classified based on their solubility in water or fat. Most of the water-soluble vitamins are transported across the small intestinal membrane by carrier-mediated mechanisms, but vitamin B12, cobalamin, is transported by a receptor-mediated mechanism. Intestinal absorption of fat-soluble vitamins requires all of the processes needed for fat absorption. After digestion, these vitamins and the products of pancreatic hydrolysis of triglycerides (TG) are emulsified by bile salts to form mixed micelles which are taken up by intestinal enterocytes and incorporated into chylomicrons (CM). CM are then secreted into the lymphatic system, and finally moves into the plasma.

Interactions and regulation (reference wiring, genes placed by orthology)
- Cubn binds Amn.
- Cyanocobalamin/Methylcobalamin/Cobamide coenzyme binds the complex of Cblif + Cubn.
- Cblif binds Cyanocobalamin/Methylcobalamin/Cobamide coenzyme.
- Cblif dissociates from Cyanocobalamin/Methylcobalamin/Cobamide coenzyme.
- Cyanocobalamin/Methylcobalamin/Cobamide coenzyme binds Mmachc.
- Tcn2 binds Cyanocobalamin/Methylcobalamin/Cobamide coenzyme.
- Retinol binds Rbp2.

Genes
- Lrat (126511608): lecithin retinol acyltransferase [K00678; EC 2.3.1.135]
- Btd (126499146): biotinidase isoform X1 [K01435; EC 3.5.1.12]
- Abcd4 (126515128): lysosomal cobalamin transporter ABCD4 isoform X1 [K05678; EC 7.6.2.8]
- Apoa1 (126510050): apolipoprotein A-I [K08757]
- Apoa4 (126510059): apolipoprotein A-IV [K08760]
- Awat2 (126487051): acyl-CoA wax alcohol acyltransferase 2 [K11156; EC 2.3.1.75, 2.3.1.76]
- Scarb1 (126504190): scavenger receptor class B member 1 isoform X1 [K13885]
- 126504995: pancreatic triacylglycerol lipase [K14073; EC 3.1.1.3]
- 126505159: pancreatic triacylglycerol lipase-like [K14073; EC 3.1.1.3]
- Slc5a6 (126492239): solute carrier family 5 (sodium-dependent multivitamin transporter), member 6 [K14386]
- Apob (126501342): apolipoprotein B [K14462]
- Folh1 (126509015): glutamate carboxypeptidase 2 [K14592; EC 3.4.17.21]
- Slc19a1 (126501259): solute carrier family 19 (folate transporter), member 1 [K14609]
- Slc19a2 (126511314): thiamine transporter 1 isoform X1 [K14610]
- Slc46a1 (126492369): MFS transporter, PCFT/HCP family, solute carrier family 46 (folate transporter), member 1 [K14613]
- Cblif (126498674): gastric intrinsic factor [K14615]
- Cubn (126503257): cubilin [K14616]
- Lmbrd1 (126496951): lysosomal cobalamin transport escort protein LMBD1 [K14617]
- Mmachc (126494526): LOW QUALITY PROTEIN: cyanocobalamin reductase / alkylcobalamin dealkylase [K14618; EC 1.16.1.6, 2.5.1.151]
- Tcn2 (126500778): transcobalamin-2 [K14619]
- Slc52a3 (126506905): riboflavin transporter 2 [K14620]
- Plb1 (126494311): phospholipase B1, membrane-associated isoform X1 [K14621; EC 3.1.1.4, 3.1.1.5]
- Rbp2 (126510640): retinol binding protein 2 [K14622]
- Amn (126509132): protein amnionless [K18259]
